A KEGG organism pathway
Organism: Labrenzia sp. THAF35 (Prokaryotes > Bacteria > Alphaproteobacteria > Labrenzia)
Genes are placed on KEGG's reference pathway by orthology. The organism may not use every step.

Reactions
* Palmitoyl-CoA => Hexadecanoic acid. Palmitoyl-CoA + H2O <=> CoA + Hexadecanoic acid (R01274, EC 3.1.2.2, 3.1.2.20, 3.1.2.-). Catalysed by acyl-CoA thioesterase I: tesA (FIU93_07660); acyl-CoA thioesterase II: tesB (FIU93_06160); acyl-CoA thioesterase: FIU93_01020.

Name of this pathway: Biosynthesis of unsaturated fatty acids - Labrenzia sp. THAF35
KEGG pathway labt01040
Class: Metabolism > Lipid metabolism
